Pathway: Photosynthesis - antenna proteins - Solanum lycopersicum (tomato)
KEGG pathway sly00196
Organism: Solanum lycopersicum (tomato) (Eukaryotes > Plants > Eudicots > Nightshade family)
Derived from the reference map by orthology, which does not show that the pathway is active here.
Class: Metabolism > Energy metabolism

The chlorophyll-binding subunits of photosystems I and II are internal antenna light-harvesting proteins of oxygenic photosynthesis. The antenna proteins that exist in phycobilisomes in cyanobacteria and light-harvesting chlorophyll protein complexes in green plants act as peripheral antenna systems, enabling more efficient absorption of light energy.

## Genes
  CAB6A (544310): chlorophyll a-b binding protein 6A, chloroplastic [K08907]
  101253380: chlorophyll a-b binding protein 6A, chloroplastic [K08907]
  101252151: photosystem I chlorophyll a/b-binding protein 6, chloroplastic [K08908]
  CAB7 (101264376): chlorophyll a-b binding protein 7, chloroplastic [K08908]
  101265617: chlorophyll a-b binding protein 8, chloroplastic-like [K08909]
  CAB-8 (101253628): chlorophyll a-b binding protein 8, chloroplastic [K08909]
  CAB12 (101256006): chlorophyll a-b binding protein Cab12 [K08910]
  CAB11 (101268669): chlorophyll a-b binding protein CAB11 [K08910]
  101257186: photosystem I chlorophyll a/b-binding protein 5, chloroplastic [K08911]
  101265886: chlorophyll a-b binding protein 1C, chloroplastic [K08912]
  101267774: chlorophyll a-b binding protein 3A, chloroplastic-like [K08912]
  101245729: chlorophyll a/b-binding protein [K08912]
  CAB1B (101264784): chlorophyll a-b binding protein 1B, chloroplastic [K08912]
  101263969: chlorophyll a-b binding protein 1B, chloroplastic-like [K08912]
  Cab-3C (108491835): chlorophyll a-b binding protein 3C, chloroplastic [K08912]
  Cab-1D (104645883): chlorophyll a-b binding protein 1D [K08912]
  Cab-1A (104645884): chlorophyll a/b-binding protein Cab-1A [K08912]
  CAB5 (543976): chlorophyll a-b binding protein 5, chloroplastic [K08913]
  CAB4 (543975): chlorophyll a-b binding protein 4, chloroplastic [K08913]
  101268123: chlorophyll a-b binding protein 13, chloroplastic-like [K08914]
  CAB13 (101243766): chlorophyll a-b binding protein 13, chloroplastic [K08914]
  101249002: chlorophyll a-b binding protein CP29.1, chloroplastic [K08915]
  CAB9 (101266527): chlorophyll a-b binding protein Cab9 [K08916]
  LHCP (101256131): chlorophyll a-b binding protein CP24 10B, chloroplastic [K08917]
  CAB-10A (101256629): chlorophyll a-b binding protein CP24 10A, chloroplastic [K08917]
  101246628: chlorophyll a-b binding protein 7, chloroplastic [K14172]
